Butanoate metabolism - Streptomyces liliifuscus
KEGG pathway slf00650
Organism: Streptomyces liliifuscus (Prokaryotes > Bacteria > Actinomycetota > Streptomyces)
Projected from a reference pathway through KEGG orthologs, so not all of it need apply to this organism.
Class: Metabolism > Carbohydrate metabolism

## GABA (gamma-Aminobutyrate) shunt (module M00027, complete in this genome)
Step 1: L-Glutamate => 4-Aminobutanoate. L-Glutamate <=> 4-Aminobutanoate + CO2 (R00261, EC 4.1.1.15). Catalysed by glutamate decarboxylase: JEQ17_25980.
Step 2: 4-Aminobutanoate <=> Succinate semialdehyde. 4-Aminobutanoate + 2-Oxoglutarate <=> Succinate semialdehyde + L-Glutamate (R01648, EC 2.6.1.19). Catalysed by 4-aminobutyrate aminotransferase: JEQ17_05215, JEQ17_10780; 4-aminobutyrate aminotransferase / (S)-3-amino-2-methylpropionate transaminase / 5-aminovalerate transaminase: gabT (JEQ17_14065).
Step 3: Succinate semialdehyde => Succinate. Succinate semialdehyde + NAD+ + H2O <=> Succinate + NADH + H+ (R00713, EC 1.2.1.16). Catalysed by succinate-semialdehyde dehydrogenase / glutarate-semialdehyde dehydrogenase: JEQ17_43610, JEQ17_00680, JEQ17_05205, JEQ17_18880. Alternatively: Succinate semialdehyde + NADP+ + H2O <=> Succinate + NADPH + H+ (R00714, EC 1.2.1.16, 1.2.1.79). Catalysed by succinate-semialdehyde dehydrogenase / glutarate-semialdehyde dehydrogenase: JEQ17_43610, JEQ17_00680, JEQ17_05205, JEQ17_18880.

## Ketone body biosynthesis, acetyl-CoA => acetoacetate/3-hydroxybutyrate/acetone (module M00088, partly present)
Step 1: Acetyl-CoA <=> Acetoacetyl-CoA. 2 Acetyl-CoA <=> CoA + Acetoacetyl-CoA (R00238, EC 2.3.1.9). Catalysed by acetyl-CoA C-acetyltransferase: JEQ17_44315, JEQ17_03830, JEQ17_03840, JEQ17_08885, JEQ17_15560, JEQ17_19215, JEQ17_26815, JEQ17_32330, JEQ17_34405.
Step 2: Acetoacetyl-CoA + Acetyl-CoA => (S)-3-Hydroxy-3-methylglutaryl-CoA. Reaction R01978. No gene is listed for this step.
Step 3: (S)-3-Hydroxy-3-methylglutaryl-CoA => Acetoacetate + Acetyl-CoA. (S)-3-Hydroxy-3-methylglutaryl-CoA <=> Acetyl-CoA + Acetoacetate (R01360, EC 4.1.3.4). Catalysed by hydroxymethylglutaryl-CoA lyase: JEQ17_29735.
Step 4: Acetoacetate <=> (R)-3-Hydroxybutanoate. (R)-3-Hydroxybutanoate + NAD+ <=> Acetoacetate + NADH + H+ (R01361, EC 1.1.1.30). Catalysed by 3-hydroxybutyrate dehydrogenase: JEQ17_42790.
Step 5: From the product of step 3: Acetoacetate => Acetone. Reaction R01366. No gene is listed for this step.

## Further reactions
  Acetoacetate <=> Acetoacetyl-CoA. Succinyl-CoA + Acetoacetate <=> Succinate + Acetoacetyl-CoA (R00410, EC 2.8.3.5). Catalysed by 3-oxoacid CoA-transferase subunit A: JEQ17_02060, JEQ17_09025; 3-oxoacid CoA-transferase subunit B: JEQ17_02055, JEQ17_09030.
  Acetoacetate => Acetoacetyl-CoA. ATP + Acetoacetate + CoA <=> AMP + Diphosphate + Acetoacetyl-CoA (R01357, EC 6.2.1.16). Catalysed by acetoacetyl-CoA synthetase: JEQ17_38920, JEQ17_11260.
  Succinate <=> Fumarate. Quinone + Succinate <=> Hydroquinone + Fumarate (R02164, EC 1.3.5.1). Catalysed by succinate dehydrogenase flavoprotein subunit: JEQ17_02445, JEQ17_07470, JEQ17_17130, JEQ17_18350; succinate dehydrogenase iron-sulfur subunit: JEQ17_07465, JEQ17_17135, JEQ17_18355; succinate dehydrogenase cytochrome b subunit: JEQ17_07475, sdhC (JEQ17_18340); succinate dehydrogenase membrane anchor subunit: JEQ17_18345.
  Pyruvate => (S)-2-Acetolactate. (S)-2-Acetolactate + CO2 <=> 2 Pyruvate (R00226, EC 2.2.1.6). Catalysed by acetolactate synthase I/II/III large subunit: JEQ17_14970, JEQ17_29805; acetolactate synthase I/III small subunit: ilvN (JEQ17_14965).
  Diacetyl => (S)-Acetoin. Diacetyl + NADH + H+ <=> (S)-Acetoin + NAD+ (R09078, EC 1.1.1.304). Catalysed by meso-butanediol dehydrogenase / (S,S)-butanediol dehydrogenase / diacetyl reductase: JEQ17_02950.
  (S)-Acetoin <=> (S,S)-Butane-2,3-diol. (S,S)-Butane-2,3-diol + NAD+ <=> (S)-Acetoin + NADH + H+ (R03707, EC 1.1.1.76). Catalysed by meso-butanediol dehydrogenase / (S,S)-butanediol dehydrogenase / diacetyl reductase: JEQ17_02950.
  Pyruvate => Acetyl-CoA. 2 Reduced ferredoxin + Acetyl-CoA + CO2 + 2 H+ <=> 2 Oxidized ferredoxin + Pyruvate + CoA (R01196, EC 1.2.7.11). Catalysed by 2-oxoglutarate/2-oxoacid ferredoxin oxidoreductase subunit alpha: JEQ17_27445; 2-oxoglutarate/2-oxoacid ferredoxin oxidoreductase subunit beta: JEQ17_27440.
  Butanal => Butanoyl-CoA. Butanal + CoA + NAD+ <=> Butanoyl-CoA + NADH + H+ (R01172, EC 1.2.1.10). Catalysed by acetaldehyde dehydrogenase: JEQ17_43990, JEQ17_44825.
  Crotonoyl-CoA <=> (S)-3-Hydroxybutanoyl-CoA. (S)-3-Hydroxybutanoyl-CoA <=> Crotonoyl-CoA + H2O (R03026, EC 4.2.1.17). Catalysed by enoyl-CoA hydratase: JEQ17_15230; 3-hydroxyacyl-CoA dehydrogenase / enoyl-CoA hydratase / 3-hydroxybutyryl-CoA epimerase: JEQ17_08880.
  (S)-3-Hydroxybutanoyl-CoA <=> Acetoacetyl-CoA. (S)-3-Hydroxybutanoyl-CoA + NAD+ <=> Acetoacetyl-CoA + NADH + H+ (R01975, EC 1.1.1.35). Catalysed by 3-hydroxyacyl-CoA dehydrogenase / enoyl-CoA hydratase / 3-hydroxybutyryl-CoA epimerase: JEQ17_08880.
  (S)-3-Hydroxybutanoyl-CoA <=> Acetoacetyl-CoA. (S)-3-Hydroxybutanoyl-CoA + NADP+ <=> Acetoacetyl-CoA + NADPH + H+ (R01976, EC 1.1.1.157). Catalysed by 3-hydroxybutyryl-CoA dehydrogenase: JEQ17_11220, JEQ17_15630, JEQ17_23720, JEQ17_37585, JEQ17_10560.
  (S)-3-Hydroxybutanoyl-CoA <=> (R)-3-Hydroxybutanoyl-CoA (R03276, EC 5.1.2.3). Catalysed by 3-hydroxyacyl-CoA dehydrogenase / enoyl-CoA hydratase / 3-hydroxybutyryl-CoA epimerase: JEQ17_08880.
  Crotonoyl-CoA => Butanoyl-CoA. Butanoyl-CoA + NADP+ <=> Crotonoyl-CoA + NADPH + H+ (R09738, EC 1.3.1.86). Catalysed by crotonyl-CoA reductase: ccrA (JEQ17_06780), ccrA (JEQ17_10570).
  Maleic acid <=> Fumarate (R01087, EC 5.2.1.1). Catalysed by maleate isomerase: JEQ17_29460.
  meso-2,3-Butanediol <=> (R)-Acetoin. meso-2,3-Butanediol + NAD+ <=> (R)-Acetoin + NADH + H+ (R10505, EC 1.1.1.-). Catalysed by meso-butanediol dehydrogenase / (S,S)-butanediol dehydrogenase / diacetyl reductase: JEQ17_02950.

## Modules complete in this genome
  GABA (gamma-Aminobutyrate) shunt (M00027)
